Organism: Homo sapiens

Components:
- HAS3 (Hyaluronan synthase 3, UniProt O00219)
- SLITRK5 (SLIT and NTRK-like protein 5, UniProt O94991)
- SLC25A52 (Mitochondrial nicotinamide adenine dinucleotide transporter SLC25A52, UniProt Q3SY17)
- SLC39A4 (Zinc transporter ZIP4, UniProt Q6P5W5)
- PIGW (Glucosaminyl-phosphatidylinositol-acyltransferase PIGW, UniProt Q7Z7B1)
- TMEM143 (Transmembrane protein 143, UniProt Q96AN5)

hu.MAP: huMAP3_01752.1
Evidence: machine learning method evidence used in automatic assertion (ECO:0008004)

Complex: Predicted complex HAS3-PIGW-SLC25A52-SLC39A4 and others
Complex Portal accession: CPX-10691